One subsystem of EMBL GEMs Demequina aurantiaca NBRC 106265, a genome-scale metabolic model of Demequina aurantiaca NBRC 106265: 5 reactions and 6 genes.
The model file names no subsystems; reactions are grouped by the subsystem or pathway that their identifiers have in BiGG, VMH, KEGG or MetaCyc, so a group may be only a fragment of its pathway.

1. Glutaminase, EC 6.3.5.5
   L-Glutamine + H2O → L-Glutamate + Ammonium  (cytosol)
   Genes: WP_084626817.1

2. Glutamate Decarboxylase, EC 4.1.1.15
   L-Glutamate + H+ → 4-Aminobutanoate + CO2  (cytosol)
   Genes: WP_061962679.1

3. Glutamate dehydrogenase  NAD, EC 1.4.1.4
   L-Glutamate + H2O + NAD+ → 2-Oxoglutarate + H+ + NADH + Ammonium  (cytosol)
   Genes: WP_061963647.1

4. Glutamate dehydrogenase (NADP), EC 1.4.1.4
   L-Glutamate + H2O + NADP+ ⇌ 2-Oxoglutarate + H+ + NADPH + Ammonium  (cytosol)
   Genes: WP_061963647.1 or WP_061964377.1

5. Glutamate synthase (NADPH), EC 1.4.1.13
   2-Oxoglutarate + L-Glutamine + H+ + NADPH → 2 L-Glutamate + NADP+  (cytosol)
   Genes: WP_061966026.1 and WP_061966028.1

Subsystem: Glutamate metabolism